A KEGG organism pathway
Organism: Parazoarcus communis (Prokaryotes > Bacteria > Betaproteobacteria > Parazoarcus)
Genes are placed on KEGG's reference pathway by orthology. The organism may not use every step.

## Interactions and regulation (reference wiring, genes placed by orthology)
* CEW83_10210 [acrA]/CEW83_11680 [acrA]/CEW83_13835 [acrA] binds CEW83_10205 [acrB]/CEW83_11675 [acrB]/CEW83_13830 [acrB].
* The complex of CEW83_10210 [acrA]/CEW83_11680 [acrA]/CEW83_13835 [acrA] + CEW83_10205 [acrB]/CEW83_11675 [acrB]/CEW83_13830 [acrB] binds CEW83_12195 [tolC].
* CEW83_04725 [lpxA] activates KDO2-lipid A.

## Genes
* CEW83_07800: N-acetylmuramoyl-L-alanine amidase [K01448; EC 3.5.1.28]
* CEW83_08700: N-acetylmuramoyl-L-alanine amidase [K01448; EC 3.5.1.28]
* CEW83_03135: peptidase [K04771; EC 3.4.21.107]
* CEW83_04175: protease Do [K04771; EC 3.4.21.107]
* CEW83_14450: peptidase [K04771; EC 3.4.21.107]
* CEW83_16830: twin-arginine translocation pathway signal protein [K03673; EC 1.8.4.15]
* CEW83_00500: peptidyl-prolyl cis-trans isomerase
* CEW83_10210: efflux transporter periplasmic adaptor subunit [K03585]
* CEW83_11680: efflux transporter periplasmic adaptor subunit [K03585]
* CEW83_13835: efflux transporter periplasmic adaptor subunit [K03585]
* CEW83_10205: multidrug transporter AcrB [K18138]
* CEW83_11675: multidrug transporter AcrB [K18138]
* CEW83_13830: hydrophobe/amphiphile efflux-1 family RND transporter [K18138]
* CEW83_12195: channel protein TolC [K12340]
* CEW83_04725: acyl-[acyl-carrier-protein]--UDP-N-acetylglucosamine O-acyltransferase [K00677; EC 2.3.1.129]

The pathway described above: Cationic antimicrobial peptide (CAMP) resistance - Parazoarcus communis
KEGG pathway acom01503
Class: Human Diseases > Drug resistance: antimicrobial

Cationic antimicrobial peptides (CAMPs) play an important role in host defense against microbial infection and are key components of the innate immune response. These are found among all classes of life ranging from prokaryotes to humans. In addition to the natural peptides, thousands of synthetic variants have been produced. CAMPs weaken the integrity of the bacterial inner and outer membranes and subsequently kill bacterial cells. On the other hand, bacteria have developed a number of mechanisms against CAMPs. These resistance mechanisms include decreased affinity to CAMPs by substitution of anionic cell surface constituents with cationic molecules; biosynthesis and crosslinking of cell envelope components; external trapping mechanisms that bind or neutralize the CAMPs by direct secretion of proteins, or the release of CAMPs binding molecules from the host cell surface; membrane efflux pumps; and production of peptidases.
